A KEGG organism pathway
Organism: Littorina saxatilis (Eukaryotes > Animals > other Protostomes > Mollusks)
Genes are placed on KEGG's reference pathway by orthology. The organism may not use every step.
Only part of this genome's gene assignments is listed here.

Interactions and regulation (reference wiring, genes placed by orthology)
* The complex of 138947316 [ABI2] + 138965308 [C3ORF10] + 138970411 [NCKAP1] + 138953856 [CYFIP]/138968990 [CYFIP] activates 138948805 [ARPC5] group (138948805 [ARPC5], 138963998 [ARPC4], 138975663 [ARPC3], 138960185 [ARPC1A_B], 138959077 [ACTR3], 138951906 [ACTR2], 138982619 [ARPC2]).
* 138948805 [ARPC5] group activates 138948456 [ACTB_G1]/138966778 [ACTB_G1].
* 138965255 [WNT16] group (138965255 [WNT16], 138947988 [WNT4], 138959573 [WNT1], 138963783 [WNT2], 138964743 [WNT5], 138954720 [WNT6], 138965587 [WNT7], 138959574 [WNT10], 138945313 [WNT11], 138959572 [WNT9]) activates the complex of 138970790 [LRP5_6] + 138961886 [FZD9_10]/138959586 [FZD5_8]/138959924 [FZD1_7].
* The complex of 138970790 [LRP5_6] + 138961886 [FZD9_10]/138959586 [FZD5_8]/138959924 [FZD1_7] activates 138978388 [DVL].
* 138978388 [DVL] inhibits the complex of 138973842 [GSK3B] + 138958520 [AXIN1].
* 138958657 [CDH23] dissociates from 138971752 [CTNND2] and 138959498 [CTNNB1].
* 138971752 [CTNND2] activates 138949355 [VAV].
* 138949355 [VAV] activates 138958798 [RAC1].
* 138959498 [CTNNB1] indirectly activates 138959498 [CTNNB1].
* 138959498 [CTNNB1] dissociates from 138981578 [CTNNA].
* 138959498 [CTNNB1] activates the complex of 138960073 [TCF7L2] + 138968404 [EP300].
* 138981578 [CTNNA] inhibits 138960310 [IKBKA].
* 138960310 [IKBKA] activates 138951995 [NFKBIA] by phosphorylation.
* 138967536 [ROCK1] indirectly activates 138960310 [IKBKA].
* 138973842 [GSK3B] inhibits 138959498 [CTNNB1] by phosphorylation.
* 138958520 [AXIN1] activates 138973842 [GSK3B].
* 138958657 [CDH23] binds 138959498 [CTNNB1] and 138971752 [CTNND2].
* 138958657 [CDH23] activates 138959692 [EGFR], 138974230 [FGFR1], 138969245 [MET] and 138968805 [FLT4].
* 138959498 [CTNNB1] binds 138981578 [CTNNA].
* 138981578 [CTNNA] binds 138971993 [AJUBA], 138948456 [ACTB_G1]/138966778 [ACTB_G1] and 138962193 [AF6]/138971757 [VCL]/138952718 [ACTN1_4].
* 138981578 [CTNNA] activates 138976481 [NF2].
* 138971993 [AJUBA] indirectly activates the complex of 138962532 [TEAD] + 138946234 [YAP1].
* 138971993 [AJUBA] inhibits the complex of 138962524 [LATS1_2] + 138960179 [MOB1].
* The complex of 138962524 [LATS1_2] + 138960179 [MOB1] inhibits the complex of 138962532 [TEAD] + 138946234 [YAP1] by phosphorylation.
* 138962193 [AF6]/138971757 [VCL]/138952718 [ACTN1_4] binds 138948456 [ACTB_G1]/138966778 [ACTB_G1].
* 138976481 [NF2] activates 138952019 [SAV1].
* 138952019 [SAV1] activates 138962524 [LATS1_2] by phosphorylation.
* 138955439 [PCDHD1]/138969671 [PCDHD1] inhibits 138951831 [PPP1C]/138959823 [PPP1C] and 138959498 [CTNNB1].
* 138960205 [MAP2K3] activates 138964293 [P38] by phosphorylation.
* 138959692 [EGFR] indirectly activates 138961472 [RRAS2]/138981864 [MRAS]/138971406 [KRAS].
* 138946341 [MAP2K1] activates 138975942 [ERK] by phosphorylation.
* The complex of 138947316 [ABI2] + 138965308 [C3ORF10] + 138970411 [NCKAP1] + 138953856 [CYFIP]/138968990 [CYFIP] activates 138948805 [ARPC5] group.
* 138948456 [ACTB_G1]/138966778 [ACTB_G1] indirectly activates 138968023 [GABRB].
* 138971416 [SHOC2] activates 138961472 [RRAS2]/138981864 [MRAS]/138971406 [KRAS].
* 138958657 [CDH23] binds 138970922 [USH1C]/138958428 [USH1G].
* 138970922 [USH1C]/138958428 [USH1G] binds 138982192 [MYO1].
* 138965255 [WNT16] group activates the complex of 138970790 [LRP5_6] + 138961886 [FZD9_10]/138959586 [FZD5_8]/138959924 [FZD1_7].
* The complex of 138970790 [LRP5_6] + 138961886 [FZD9_10]/138959586 [FZD5_8]/138959924 [FZD1_7] indirectly activates 138959498 [CTNNB1].
* 138959498 [CTNNB1] activates the complex of 138960073 [TCF7L2] + 138968404 [EP300].
* 138969184 [DCHS1_2] binds 138964541 [FAT4].
* 138964541 [FAT4] binds 138946270 [AMOTL] and 138967380 [MPDZ].
* 138964526 [CELSR1] binds the complex of 138964526 [CELSR1] + 138972663 [VANGL].
* 138969549 [FAT1_3] binds 138947316 [ABI2] group (138947316 [ABI2], 138970411 [NCKAP1], 138953856 [CYFIP], 138968990 [CYFIP], 138965308 [C3ORF10]) and 138953542 [ENAH].
* 138972663 [VANGL] activates 138965170 [PRICKLE].
* 138964743 [WNT5]/138945313 [WNT11] activates the complex of 138964526 [CELSR1] + 138961886 [FZD9_10]/138959586 [FZD5_8]/138959924 [FZD1_7].
* The complex of 138964526 [CELSR1] + 138961886 [FZD9_10]/138959586 [FZD5_8]/138959924 [FZD1_7] activates 138978388 [DVL].
* 138978388 [DVL] activates 138952245 [DAAM].
* 138978388 [DVL] indirectly activates 138958798 [RAC1].
* 138958798 [RAC1] indirectly activates 138959177 [JNK].

Genes
* 138963783: wingless-type MMTV integration site family, member 2 [K00182]
* 138947988: protein Wnt-4-like isoform X1 [K00408]
* 138964743: wingless-type MMTV integration site family, member 5 [K00444]
* 138954720: wingless-type MMTV integration site family, member 6 [K00445]
* 138965587: wingless-type MMTV integration site family, member 7 [K00572]
* 138959572: wingless-type MMTV integration site family, member 9 [K01064]
* 138959574: wingless-type MMTV integration site family, member 10 [K01357]
* 138945313: wingless-type MMTV integration site family, member 11 [K01384]
* 138965255: wingless-type MMTV integration site family, member 16 [K01558]
* 138959498: catenin beta 1 [K02105]
* 138958520: axin 1 [K02157]
* 138978388: segment polarity protein dishevelled [K02353]
* 138959586: frizzled 5/8 [K02375]
* 138959924: frizzled 1/7 [K02432]
* 138961886: frizzled 9/10 [K02842]
* 138970790: low density lipoprotein receptor-related protein 5/6 [K03068]
* 138973842: glycogen synthase kinase 3 beta [K03083; EC 2.7.11.26]
* 138959573: wingless-type MMTV integration site family, member 1 [K03209]
* 138959692: epidermal growth factor receptor [K04361; EC 2.7.10.1]
* 138974230: fibroblast growth factor receptor 1 [K04362; EC 2.7.10.1]
* 138946341: mitogen-activated protein kinase kinase 1 [K04368; EC 2.7.12.2]
* 138975942: mitogen-activated protein kinase 1/3 [K04371; EC 2.7.11.24]
* 138958798: ras-related C3 botulinum toxin substrate 1 [K04392]
* 138960205: mitogen-activated protein kinase kinase 3 [K04432; EC 2.7.12.2]
* 138959177: mitogen-activated protein kinase 8/9/10 (c-Jun N-terminal kinase) [K04440; EC 2.7.11.24]
* 138964293: mitogen-activated protein kinase 14-like [K04441; EC 2.7.11.24]
* 138960310: inhibitor of nuclear factor kappa-B kinase subunit alpha [K04467; EC 2.7.11.10]
* 138960073: transcription factor 7-like 2 isoform X1 [K04491]
* 138968404: CREB-binding protein-like isoform X1 [K04498; EC 2.3.1.48]
* 138952810: presenilin-1-like isoform X1 [K04505; EC 3.4.23.-]
* 138952812: presenilin-1-like [K04505; EC 3.4.23.-]
* 138972663: vang-like [K04510]
* 138965170: prickle [K04511]
* 138952245: dishevelled associated activator of morphogenesis [K04512]
* 138967536: Rho-associated protein kinase 1 [K04514; EC 2.7.11.39]
* 138964526: cadherin EGF LAG seven-pass G-type receptor 2-like isoform X1 [K04600]
* 138951995: NF-kappa-B inhibitor alpha-like isoform X1 [K04734]
* 138968805: FMS-like tyrosine kinase 4 [K05097; EC 2.7.10.1]
* 138969245: proto-oncogene tyrosine-protein kinase Met [K05099; EC 2.7.10.1]
* 138983848: RYK receptor-like tyrosine kinase [K05128; EC 2.7.10.1]
* 138968023: gamma-aminobutyric acid receptor subunit beta [K05181]
* 138981578: catenin alpha [K05691]
* 138948456: actin, cytoplasmic 3-like [K05692]
* 138966778: actin, cytoplasmic-like [K05692]
* 138952718: actinin alpha 1/4 [K05699]
* 138971757: vinculin [K05700]
* 138962193: afadin [K05702]
* 138967180: focal adhesion kinase 1 [K05725; EC 2.7.10.2]
* 138949355: guanine nucleotide exchange factor VAV [K05730]
* 138953542: enabled [K05746]
* 138953856: cytoplasmic FMR1-interacting protein 1 homolog [K05749]
* 138968990: cytoplasmic FMR1-interacting protein-like [K05749]
* 138970411: NCK-associated protein 1 [K05750]
* 138947316: abl interactor 2 [K05751]
* 138965308: chromosome 3 open reading frame 10 [K05752]
* 138948805: actin related protein 2/3 complex, subunit 5 [K05754]
* 138963998: actin related protein 2/3 complex, subunit 4 [K05755]
* 138975663: actin related protein 2/3 complex, subunit 3 [K05756]
* 138960185: actin related protein 2/3 complex, subunit 1A/1B [K05757]
* 138982619: actin related protein 2/3 complex, subunit 2 [K05758]
* 138967380: multiple PDZ domain protein [K06095]
* 138946270: angiomotin like [K06104]
* 138972698: presenilin enhancer 2 [K06170]
* 138973650: nicastrin [K06171]
* 138970416: gamma-secretase subunit APH-1 [K06172]
* 138951831: serine/threonine-protein phosphatase PP1-beta catalytic subunit [K06269; EC 3.1.3.16]
* 138959823: uncharacterized protein [K06269; EC 3.1.3.16]
* 138954901: 14-3-3 protein epsilon [K06630]
* 138960179: MOB kinase activator 1 [K06685]
* 138950542: disintegrin and metalloproteinase domain-containing protein 10-like [K06704; EC 3.4.24.81]
* 138961206: disintegrin and metalloproteinase domain-containing protein 10-like [K06704; EC 3.4.24.81]
* 138958657: cadherin 23 [K06813]
* 138971406: GTPase KRas [K07827]
* 138961472: Ras-related protein R-Ras2 [K07830]
* 138981864: Ras-related protein M-Ras [K07831]
* 138962524: serine/threonine-protein kinase LATS1/2 [K08791; EC 2.7.11.1]
* 138962532: transcriptional enhancer factor TEF-1-like isoform X1 [K09448]
* 138982192: unconventional myosin-Id-like [K10356]
* 138955439: protocadherin-9-like [K16498]
* 138969671: protocadherin-7-like [K16498]
* 138969549: protocadherin Fat 1/3 [K16506]
* 138969184: protocadherin-16/23 [K16507]
* 138964541: protocadherin Fat 4-like [K16669]
* 138971993: LIM domain-containing protein [K16682]
* 138976481: merlin [K16684]
* 138952019: scaffold protein salvador [K16686]
* 138946234: transcriptional coactivator YAP1 [K16687]
* 138951906: actin-related protein 2 [K17260]
* 138959077: actin-related protein 3 [K18584]
* 138971416: leucine-rich repeat protein SHOC2 [K19613]
* 138970922: harmonin [K21877]
* 138958428: Usher syndrome type-1G protein [K21878]
* 138953398: uncharacterized protein [K21988]
* 138971752: catenin delta-2 [K23491]
* 138977948: calcium and integrin-binding protein 2 [K23837]
* 138950967: LHFPL tetraspan subfamily member 2 protein-like [K23893]

This pathway is Cadherin signaling - Littorina saxatilis.
KEGG pathway lsax04519
